Tyrosine metabolism - Dyella kyungheensis
KEGG pathway dky00350
Organism: Dyella kyungheensis (Prokaryotes > Bacteria > other Gammaproteobacteria > Dyella)
Genes are placed on KEGG's reference pathway by orthology. The organism may not use every step.
Only part of this genome's gene assignments is listed here.
Class: Metabolism > Amino acid metabolism

## Reactions
* L-Tyrosine <=> 3-(4-Hydroxyphenyl)pyruvate. L-Tyrosine + 2-Oxoglutarate <=> 3-(4-Hydroxyphenyl)pyruvate + L-Glutamate (R00734, EC 2.6.1.9). Catalysed by histidinol-phosphate aminotransferase: hisC (ACN9MB_08675).
* Homogentisate => 4-Maleylacetoacetate. Homogentisate + Oxygen <=> 4-Maleylacetoacetate (R02519, EC 1.13.11.5). Catalysed by homogentisate 1,2-dioxygenase: hmgA (ACN9MB_03980).
* 4-Maleylacetoacetate <=> 4-Fumarylacetoacetate (R03181, EC 5.2.1.2). Catalysed by maleylacetoacetate isomerase: maiA (ACN9MB_04085).
